Catabolism of benzyl esters into benzoates (areCBA operon) (SMP0646706)

Organism: Campylobacter rectus RM3267
Category: Metabolite Pathway / Metabolic
Propagated by homology from SMP0290485

Summary:
The areCBA operon in Acinetobacter sp. strain ADP1 is activated in response to the presence of aromatic compounds, particularly benzyl acetate, which diffuses into the bacterial cell when its extracellular concentration reaches a threshold level. Upon entry into the cell, benzyl acetate serves as an inducer that triggers the transcriptional activation of the operon through the action of the regulatory protein AreR. AreR, a member of the NtrC/XylR family, binds to specific regulatory sequences located upstream of the promoter region of the areCBA operon, enhancing the RNA polymerase recruitment and initiation of transcription. The operon comprises three genes: areA, areB, and areC. The AreA protein, an esterase, catalyzes the hydrolysis of benzyl acetate, converting it into benzyl alcohol and acetic acid, thereby initiating the degradation process. Subsequently, the alcohol is converted into benzaldehyde by the action of AreB, an alcohol dehydrogenase, which facilitates the oxidation of benzyl alcohol to its corresponding aldehyde. Finally, AreC, a dehydrogenase, further processes benzaldehyde into salicylate, which integrates into the β-ketoadipate pathway for subsequent degradation, allowing the bacteria to utilize these aromatic compounds as carbon sources. This structured sequence of reactions, coupled with AreR's regulatory function, ensures efficient catabolism of benzyl alkanoates, allowing Acinetobacter sp. strain ADP1 to thrive in environments rich in these compounds. The coordinate induction of the areCBA operon through AreR exemplifies a finely tuned mechanism that responds dynamically to environmental cues, ultimately facilitating the bacterium's adaptability and metabolic versatility.

Proteins:
ALDEHYDE DEHYDROGENASE

Genes in the diagram:
areC

Compounds and other labels in the diagram:
Acetic acid; Benzaldehyde; Benzyl acetate; Benzyl alcohol; Hydrogen Ion; NAD; NADH; Promoter; Protein; Water; Zinc (II) ion